Protein biosynthesis > ribosome biogenesis > large ribosomal subunit (LSU) > LSU processome > pre-60S ribosomal subunit nuclear assembly > ARPF2-ARRS1 assembly complex > component ARRS1
Solanum lycopersicum, MapMan bin assignment (MapMan store resource 539)

Identifier: 17.1.2.2.1.11.2
Parent bin: Protein biosynthesis > ribosome biogenesis > large ribosomal subunit (LSU) > LSU processome > pre-60S ribosomal subunit nuclear assembly > ARPF2-ARRS1 assembly complex

Genes assigned to this bin (1):
- LOC101263184 (ribosome biogenesis regulatory protein homolog)
